Organism: Pisum sativum
Source: MapMan bin assignment (PLAZA 5.0)

Genes assigned to this bin (11):
Psat0s2786g0040, Psat0s3731g0040, Psat1g015600, Psat2g036240, Psat2g160880, Psat5g039440, Psat5g039560, Psat5g125800, Psat6g006440, Psat6g090680, Psat6g215880

MapMan bin: Multi-process regulation > Rop-GTPase regulatory system > ROP GTPase effector activities > GTPase effector (BDR)
Identifier: 27.4.5.3
Parent bin: Multi-process regulation > Rop-GTPase regulatory system > ROP GTPase effector activities
